Glycolysis in Toxostoma redivivum

Class: Carbohydrate degradation. Proteins placed by automatic annotation (unreviewed entries).

Sub-pathway: D-glyceraldehyde 3-phosphate and glycerone phosphate from D-glucose
Step 1 of 4: hexokinase (EC 2.7.1.1); glucokinase (EC 2.7.1.2). Genes: Hk1 (TOXRED_R03358, A0A7K5ILS4), Hk2 (TOXRED_R02314, A0A7K5JER9)
  D-glucose + ATP = D-glucose 6-phosphate + ADP + H(+) [RHEA:17825]
  a D-hexose + ATP = a D-hexose 6-phosphate + ADP + H(+) [RHEA:22740]
  D-fructose + ATP = D-fructose 6-phosphate + ADP + H(+) [RHEA:16125]
Step 1 of 4: hexokinase (EC 2.7.1.1); glucokinase (EC 2.7.1.2); mannokinase (EC 2.7.1.7). Genes: Hk3 (TOXRED_R13831, A0A7K5IJ57), Gck (TOXRED_R02226, A0A7K5IPY1)
  D-glucose + ATP = D-glucose 6-phosphate + ADP + H(+) [RHEA:17825]
  a D-hexose + ATP = a D-hexose 6-phosphate + ADP + H(+) [RHEA:22740]
  D-fructose + ATP = D-fructose 6-phosphate + ADP + H(+) [RHEA:16125]
  D-mannose + ATP = D-mannose 6-phosphate + ADP + H(+) [RHEA:11028]
Step 2 of 4: glucose-6-phosphate isomerase (EC 5.3.1.9). Genes: Gpi (TOXRED_R10374, A0A7K5INV9)
  alpha-D-glucose 6-phosphate = beta-D-fructose 6-phosphate [RHEA:11816]
Step 3 of 4: 6-phosphofructokinase (EC 2.7.1.11). Genes: Pfkl_1 (TOXRED_R04836, A0A7K5IIW7), Pfkl_0 (TOXRED_R04833, A0A7K5IK15), Pfkm_0 (TOXRED_R02487, A0A7K5J1M8), Pfkm_1 (TOXRED_R02488, A0A7K5J342), Pfkp (TOXRED_R01111, A0A7K5JF34), Pfkl_2 (TOXRED_R02876, A0A7K5JIY7)
  beta-D-fructose 6-phosphate + ATP = beta-D-fructose 1,6-bisphosphate + ADP + H(+) [RHEA:16109]
Step 4 of 4: fructose-bisphosphate aldolase (EC 4.1.2.13). Genes: Aldob (TOXRED_R13408, A0A7K5IMM4), Aldoc (TOXRED_R07593, A0A7K5IW71)
  beta-D-fructose 1,6-bisphosphate = D-glyceraldehyde 3-phosphate + dihydroxyacetone phosphate [RHEA:14729]

Sub-pathway: D-glyceraldehyde 3-phosphate from glycerone phosphate
Step 1 of 1: triose-phosphate isomerase (EC 5.3.1.1); methylglyoxal synthase (EC 4.2.3.3). Genes: Tpi1 (TOXRED_R14672, A0A7K5IRQ2)
  D-glyceraldehyde 3-phosphate = dihydroxyacetone phosphate [RHEA:18585]
  dihydroxyacetone phosphate = methylglyoxal + phosphate [RHEA:17937]

Sub-pathway: pyruvate from D-glyceraldehyde 3-phosphate
Step 1 of 5: glyceraldehyde-3-phosphate dehydrogenase (phosphorylating) (EC 1.2.1.12); glyceraldehyde-3-phosphate dehydrogenase (NAD(P)(+)) (phosphorylating) (EC 1.2.1.59). Genes: Gapdh (TOXRED_R14362, A0A7K5IUR0)
  D-glyceraldehyde 3-phosphate + phosphate + NAD(+) = (2R)-3-phospho-glyceroyl phosphate + NADH + H(+) [RHEA:10300]
  S-nitroso-L-cysteinyl-[GAPDH] + L-cysteinyl-[protein] = L-cysteinyl-[GAPDH] + S-nitroso-L-cysteinyl-[protein] [RHEA:66684]
Step 2 of 5: phosphoglycerate kinase (EC 2.7.2.3). Genes: Pgk (TOXRED_R09262, A0A7K5J6I1)
  (2R)-3-phosphoglycerate + ATP = (2R)-3-phospho-glyceroyl phosphate + ADP [RHEA:14801]
Step 4 of 5: phosphopyruvate hydratase (EC 4.2.1.11). Genes: Eno1 (TOXRED_R01008, A0A7K5IM45)
  (2R)-2-phosphoglycerate = phosphoenolpyruvate + H2O [RHEA:10164]
Step 5 of 5: pyruvate kinase (EC 2.7.1.40). Genes: Pkm (TOXRED_R00602, A0A7K5J217)
  pyruvate + ATP = phosphoenolpyruvate + ADP + H(+) [RHEA:18157]

Not placed at a step:
Other members. Genes: Eno2 (TOXRED_R14673, A0A7K5ITR6), Aldoa_1 (TOXRED_R15395, A0A7K5J5E0)
